5-phospho-alpha-D-ribose 1-diphosphate biosynthesis in Dyella psychrodurans

Class: Metabolic intermediate biosynthesis. Proteins placed by automatic annotation (unreviewed entries).

Sub-pathway: 5-phospho-alpha-D-ribose 1-diphosphate from D-ribose 5-phosphate (route I)
Step 1 of 1: ribose-phosphate diphosphokinase (EC 2.7.6.1). Genes: prs (DWU99_13170, A0A370X1S5)
  D-ribose 5-phosphate + ATP = 5-phospho-alpha-D-ribose 1-diphosphate + AMP + H(+) [RHEA:15609]

Sub-pathway: 5-phospho-alpha-D-ribose 1-diphosphate from D-ribose 5-phosphate (route II)
Step 3 of 3: ribose 1,5-bisphosphate phosphokinase (EC 2.7.4.23). Genes: phnN (DWU99_20015, A0A370WV92)
  alpha-D-ribose 1,5-bisphosphate + ATP = 5-phospho-alpha-D-ribose 1-diphosphate + ADP [RHEA:20109]
